Vitamins and Cofactor Biosynthesis in Spirillospora albida NRRL B 3350
Subsystem of EMBL GEMs Spirillospora albida NRRL B 3350, a genome-scale metabolic model of Spirillospora albida NRRL B 3350. It holds 6 reactions and 4 genes.
The model file names no subsystems; reactions are grouped by the subsystem or pathway that their identifiers have in BiGG, VMH, KEGG or MetaCyc, so a group may be only a fragment of its pathway.

- Coenzyme A + H2O => 2 H+ + Pantetheine 4'-phosphate + Adenosine 3',5'-bisphosphate in the cytosol. Acyl Carrier Protein Synthase (EC 3.6.1.-), encoded by WP_051711994.1.
- 4-Amino-5-hydroxymethyl-2-methylpyrimidine + CTP => 4-Amino-2-methyl-5-phosphomethylpyrimidine + CDP + H+ in the cytosol. Hydroxymethylpyrimidine kinase (CTP), encoded by WP_030164394.1.
- 4-Amino-5-hydroxymethyl-2-methylpyrimidine + UTP => 4-Amino-2-methyl-5-phosphomethylpyrimidine + H+ + UDP in the cytosol. Hydroxymethylpyrimidine kinase (UTP), encoded by WP_030164394.1.
- 4-Amino-5-hydroxymethyl-2-methylpyrimidine + GTP => 4-Amino-2-methyl-5-phosphomethylpyrimidine + GDP + H+ in the cytosol. Hydroxymethylpyrimidine kinase (GTP), encoded by WP_030164394.1.
- 2-C-methyl-D-erythritol 2,4-cyclodiphosphate + H+ + Ferredoxin (reduced form 4:2) => 1-hydroxy-2-methyl-2-(E)-butenyl 4-diphosphate + H2O + Ferredoxin (oxidized form 4:2) in the cytosol. 2C-methyl-D-erythritol 2,4 cyclodiphosphate dehydratase, encoded by WP_030164193.1.
- D-4'-Phosphopantothenate + CTP + L-Cysteine => N-((R)-4-Phosphopantothenoyl)-L-cysteine + CDP + H+ + Phosphate in the cytosol. Phosphopantothenate-cysteine ligase (EC 6.3.2.5), encoded by WP_030144990.1.

Genes: WP_051711994.1, WP_030164394.1, WP_030164193.1, WP_030144990.1